L-cysteine biosynthesis in Sclerotinia borealis F-4128

Class: Amino-acid biosynthesis. Proteins placed by automatic annotation (unreviewed entries).

Sub-pathway: L-cysteine from L-homocysteine and L-serine
Step 1 of 2: cystathionine beta-synthase (EC 4.2.1.22). Genes: SBOR_2421 (W9CRP6)
  L-homocysteine + L-serine = L,L-cystathionine + H2O [RHEA:10112]
